Pathway: RNA polymerase - Pontibacillus sp. HMF3514
KEGG pathway pof03020
Organism: Pontibacillus sp. HMF3514 (Prokaryotes > Bacteria > Bacilli > Pontibacillus)
Genes are placed on KEGG's reference pathway by orthology. The organism may not use every step.
Class: Genetic Information Processing > Transcription

[Genes]
- rpoB (GS400_00750): DNA-directed RNA polymerase subunit beta [K03043; EC 2.7.7.6]
- rpoC (GS400_00755): DNA-directed RNA polymerase subunit beta' [K03046; EC 2.7.7.6]
- GS400_00930: DNA-directed RNA polymerase subunit alpha [K03040; EC 2.7.7.6]
- GS400_08900: DNA-directed RNA polymerase subunit omega [K03060; EC 2.7.7.6]
- GS400_18310: DNA-directed RNA polymerase subunit delta [K03048]
